EMBL GEMs Legionella wadsworthii DSM 21896 ATCC 33877: Transport, Outer Membrane
Organism: Legionella wadsworthii DSM 21896 ATCC 33877
26 reactions and 7 genes.
The model file names no subsystems; reactions are grouped by the subsystem or pathway that their identifiers have in BiGG, VMH, KEGG or MetaCyc, so a group may be only a fragment of its pathway.

1. 3,4DHBZt2
   3,4-Dihydroxybenzoate [extracellular space] <-> 3,4-Dihydroxybenzoate [periplasm]
   Genes: WP_031566816.1

2. 3OXOADPt LPAREN ex RPAREN
   3-Oxoadipate [extracellular space] <-> 3-Oxoadipate [periplasm]

3. 4-hydroxybenzaldehyde transport via diffusion (extracellular to periplasm)
   4-Hydroxybenzaldehyde [extracellular space] <-> 4-Hydroxybenzaldehyde [periplasm]
   Genes: WP_031564458.1

4. 4-Hydroxybenzoate transport (extracellular)
   4-Hydroxybenzoate [extracellular space] <-> 4-Hydroxybenzoate [periplasm]
   Genes: WP_031564458.1

5. Arsenate transporter (extracellular to periplasm)
   Arsenate [extracellular space] <-> Arsenate [periplasm]
   Genes: WP_031564458.1

6. Butanol transport via diffusion (extracellular to periplasm)
   Butanol [extracellular space] <-> Butanol [periplasm]
   Genes: WP_031564458.1

7. Benzaldehyde transport via diffusion (Extra-organism to periplasm)
   Benzaldehyde [periplasm] <-> Benzaldehyde [extracellular space]
   Genes: WP_031564458.1

8. Benzoate transport via diffusion (extracellular to periplasm)
   Benzoate [extracellular space] <-> Benzoate [periplasm]
   Genes: WP_031564458.1

9. Fatty acid (dodecanoate) transport via facilitated irreversible diffusion (extracellular to periplasm)
   Dodecanoate (n-C12:0) [extracellular space] -> Dodecanoate (n-C12:0) [periplasm]
   Genes: WP_031567378.1 or WP_051635552.1

10. Guanine transport via diffusion (extracellular to periplasm)
   Guanine [extracellular space] <-> Guanine [periplasm]
   Genes: WP_031564458.1

11. Hexadecanoate transport via facilitated irreversible diffusion (extracellular to periplasm)
   Hexadecanoate (n-C16:0) [extracellular space] -> Hexadecanoate (n-C16:0) [periplasm]
   Genes: WP_031567378.1 or WP_051635552.1

12. Hexadecenoate transport via facilitated irreversible diffusion (extracellular to periplasm)
   Hexadecenoate (n-C16:1) [extracellular space] -> Hexadecenoate (n-C16:1) [periplasm]
   Genes: WP_031567378.1 or WP_051635552.1

13. 4-hydroxyphenylacetate transport via diffusion (extracellular to periplasm)
   4-Hydroxyphenylacetate [extracellular space] <-> 4-Hydroxyphenylacetate [periplasm]

14. Isobutyrate transport via diffusion (extracellular to periplasm)
   Isobutyrate [extracellular space] <-> Isobutyrate [periplasm]
   Genes: WP_031564458.1

15. KDO(2)-lipid IV A transport via vector (periplasm to extracellular)
   KDO(2)-lipid IV(A) [periplasm] -> KDO(2)-lipid IV(A) [extracellular space]

16. Octadecanoate transport via facilitated irreversible diffusion (extracellular to periplasm)
   Octadecanoate (n-C18:0) [extracellular space] -> Octadecanoate (n-C18:0) [periplasm]
   Genes: WP_031567378.1 or WP_051635552.1

17. Octadecenoate (n-C18:1) transport via facilitated irreversible diffusion (extracellular to periplasm)
   Octadecenoate (n-C18:1) [extracellular space] -> Octadecenoate (n-C18:1) [periplasm]
   Genes: WP_031567378.1 or WP_051635552.1

18. Oxalate:Formate antiporter (extracellular to periplasm)
   Oxalate [extracellular space] <-> Oxalate [periplasm]
   Genes: WP_031564458.1

19. Toluene  outer membrane porin transport
   Toluene [extracellular space] <-> Toluene [periplasm]
   Genes: WP_031564458.1

20. Tetradecanoate transport via facilitated irreversible diffusion (extracellular to periplasm)
   Tetradecanoate (n-C14:0) [extracellular space] -> Tetradecanoate (n-C14:0) [periplasm]
   Genes: WP_031567378.1 or WP_051635552.1

21. Tetradecenoate transport via facilitated irreversible diffusion (extracellular to periplasm)
   Tetradecenoate (n-C14:1) [extracellular space] -> Tetradecenoate (n-C14:1) [periplasm]
   Genes: WP_031567378.1 or WP_051635552.1

22. Vanillate transport via diffusion  extracellular to periplasm
   Vanillate [extracellular space] <-> Vanillate [periplasm]

23. Novobiocin transport via diffusion (extracellular to periplasm)
   Novobiocin [extracellular space] <-> Novobiocin [periplasm]
   Genes: none (spontaneous)

24. Novobiocin transport via TolC system
   H+ [periplasm] + Novobiocin [periplasm] -> H+ [cytosol] + Novobiocin [extracellular space]
   Genes: WP_031566717.1 and WP_031567976.1 and WP_035899150.1

25. Rifampin transport via diffusion (extracellular to periplasm)
   Rifampin [extracellular space] <-> Rifampin [periplasm]
   Genes: none (spontaneous)

26. Rifampin transport via TolC system
   H+ [periplasm] + Rifampin [periplasm] -> H+ [cytosol] + Rifampin [extracellular space]
   Genes: WP_031566717.1 and WP_031567976.1 and WP_035899150.1